A KEGG organism pathway
Organism: Corynebacterium auriscanis (Prokaryotes > Bacteria > Actinomycetota > Corynebacterium)
Genes are placed on KEGG's reference pathway by orthology. The organism may not use every step.
Only part of this genome's gene assignments is listed here.

Reaction sequence 1 (genes listed for only part of it)
1. CO2 + D-Ribulose 1,5-bisphosphate => 3-Phospho-D-glycerate. Reaction R00024.
2. 3-Phospho-D-glycerate => 3-Phospho-D-glyceroyl phosphate. ATP + 3-Phospho-D-glycerate <=> ADP + 3-Phospho-D-glyceroyl phosphate (R01512, EC 2.7.2.3). Catalysed by phosphoglycerate kinase: pgk (CAURIC_05475).
3. 3-Phospho-D-glyceroyl phosphate => D-Glyceraldehyde 3-phosphate. D-Glyceraldehyde 3-phosphate + Orthophosphate + NAD+ <=> 3-Phospho-D-glyceroyl phosphate + NADH + H+ (R01061, EC 1.2.1.12). Catalysed by glyceraldehyde 3-phosphate dehydrogenase (phosphorylating): gap1 (CAURIC_04965), gap2 (CAURIC_05480).
4. D-Glyceraldehyde 3-phosphate <=> Glycerone phosphate (R01015, EC 5.3.1.1). Catalysed by triosephosphate isomerase (TIM): tpiA (CAURIC_05470).
5. D-Glyceraldehyde 3-phosphate + Glycerone phosphate => D-Fructose 1,6-bisphosphate. D-Fructose 1,6-bisphosphate <=> Glycerone phosphate + D-Glyceraldehyde 3-phosphate (R01068, EC 4.1.2.13). Catalysed by fructose-bisphosphate aldolase, class II: fba (CAURIC_01540).
6. D-Fructose 1,6-bisphosphate => D-Fructose 6-phosphate. D-Fructose 1,6-bisphosphate + H2O <=> D-Fructose 6-phosphate + Orthophosphate (R00762, EC 3.1.3.11). Catalysed by fructose-1,6-bisphosphatase II: glpX (CAURIC_07725).
7. D-Fructose 6-phosphate + D-Glyceraldehyde 3-phosphate <=> D-Erythrose 4-phosphate + D-Xylulose 5-phosphate (R01067, EC 2.2.1.1). Catalysed by transketolase: tkt (CAURIC_05435).
8. D-Erythrose 4-phosphate + Glycerone phosphate => Sedoheptulose 1,7-bisphosphate. Sedoheptulose 1,7-bisphosphate <=> Glycerone phosphate + D-Erythrose 4-phosphate (R01829, EC 4.1.2.13). Catalysed by fructose-bisphosphate aldolase, class II: fba.
9. From the product of step 7: D-Erythrose 4-phosphate + D-Fructose 6-phosphate => Sedoheptulose 7-phosphate + D-Glyceraldehyde 3-phosphate. Sedoheptulose 7-phosphate + D-Glyceraldehyde 3-phosphate <=> D-Erythrose 4-phosphate + D-Fructose 6-phosphate (R08575, EC 2.2.1.2). Catalysed by transaldolase: tal (CAURIC_05440).
10. From the product of step 8: Sedoheptulose 1,7-bisphosphate => Sedoheptulose 7-phosphate. Reaction R01845.
11. Sedoheptulose 7-phosphate + D-Glyceraldehyde 3-phosphate <=> D-Ribose 5-phosphate + D-Xylulose 5-phosphate (R01641, EC 2.2.1.1). Catalysed by transketolase: tkt.
12. D-Ribose 5-phosphate <=> D-Ribulose 5-phosphate (R01056, EC 5.3.1.6). Catalysed by ribose 5-phosphate isomerase B: rpiB (CAURIC_03220).
13. From the product of step 11: D-Xylulose 5-phosphate => D-Ribulose 5-phosphate. D-Ribulose 5-phosphate <=> D-Xylulose 5-phosphate (R01529, EC 5.1.3.1). Catalysed by ribulose-phosphate 3-epimerase: rpe (CAURIC_05530).
14. D-Ribulose 5-phosphate => D-Ribulose 1,5-bisphosphate. Reaction R01523.

Further reactions
- Oxaloacetate => (S)-Malate. (S)-Malate + NAD+ <=> Oxaloacetate + NADH + H+ (R00342, EC 1.1.1.37). Catalysed by malate dehydrogenase: mdh (CAURIC_03280).

The pathway described above: Carbon fixation in photosynthetic organisms - Corynebacterium auriscanis
KEGG pathway caus00710
Class: Metabolism > Energy metabolism
